MapMan bin: Coenzyme metabolism > chlorophyll metabolism > chlorophyll catabolism > PAO-phyllobilin pathway > pheophytin pheophorbide hydrolase (PPH)
Species: Beta vulgaris
Database: MapMan bin assignment (PLAZA 5.0)
Identifier: 7.13.2.5.2
Parent bin: Coenzyme metabolism > chlorophyll metabolism > chlorophyll catabolism > PAO-phyllobilin pathway

Genes assigned to this bin (1):
- EL10Ac2g04388
